Chromatin organisation > chromatin structure > structure modulation
Lotus japonicus, MapMan bin assignment (MapMan store resource 543)

Identifier: 12.1.4
Parent bin: Chromatin organisation > chromatin structure
Child terms with annotated genes: Chromatin organisation > chromatin structure > structure modulation > regulatory protein (DEK) (2)

Chromatin organisation > chromatin structure > structure modulation > regulatory protein (DEK) (2):
lotjagi1g1v0336300_lc lotjagi1g1v0016500
